Pathway: Vancomycin resistance - Paraburkholderia phenoliruptrix
KEGG pathway bpx01502
Organism: Paraburkholderia phenoliruptrix (Prokaryotes > Bacteria > Betaproteobacteria > Paraburkholderia)
Genes are placed on KEGG's reference pathway by orthology. The organism may not use every step.
Class: Human Diseases > Drug resistance: antimicrobial

Vancomycin (VCM) is a glycopeptide antibiotic agent that inhibits the synthesis of peptidolgycan in the production of bacterial cell walls. It is active in most Gram-positive bacteria and acts by binding to the D-Ala-D-Ala C-terminus of pentapeptide, thus blocking the addition of subunits to the peptidoglycan backbone. The resistance to VCM was first described among enterococci in the late 1980s in Europe. Subsequently, vancomycin-resistant enteococci (VRE) have been observed in many countries. The genes encoding resistance are carried on plasmids that can tranfer themselves from cell to cell and on tranponsons that can jump from plamids to the chromosome. Up to now, at least six resistance operon types are characterized, namely VanA, VanB, VanC, VanD, VanE and VanG. The VanA and VanB operons are detected on plasmids or in the chromosome, whereas the rest are found in the chromosome. In addition, Streptomyces, which is non-pathogenic, non-glycopeptide-producing actinomycete, also shows high-level resistance to VCM. In Streptomyces, novel genes (vanK and vanJ) are characterized with no counterparts found in the resistance clusters of pathogenic bacteria. The expression of vancomycin resistance pathway is induced by the VanS-VanR two component system, and D-Ala-D-Lac or D-Ala-D-Ser dipsipeptides are formed in place of D-Ala-D-Ala dipeptide. Thus, VCM cannot bind to pentadepsipeptide[D-Lac] or pentadepsipeptide[D-Ser]. The D-Ala-D-Lac variation shows high levels of resistance to VCM, especially in VanA type, wheras the D-Ala-D-Ser variation shows low levels of resistance. The modified pepidoglycan can interact with cross-linking enzymes (PBPs), thus cell wall is successfully formed.

## Genes
* BUPH_01059: D-alanyl-D-alanine dipeptidase [K08641; EC 3.4.13.22]
* BUPH_03635: D-alanine-D-alanine ligase [K01921; EC 6.3.2.4]
* BUPH_02757: alanine racemase [K01775; EC 5.1.1.1]
* BUPH_03641: UDP-N-acetylmuramoylalanyl-D-glutamyl-2,6-diaminopimelate--D-alanyl-D-alanine ligase [K01929; EC 6.3.2.10]
* BUPH_03640: phospho-N-acetylmuramoyl-pentapeptide-transferase [K01000; EC 2.7.8.13]
* murG (BUPH_03637): Undecaprenyl-PP-MurNAc-pentapeptide-UDPGlcNAc GlcNAc transferase [K02563; EC 2.4.1.227]
